7,8-dihydroneopterin triphosphate biosynthesis in Kosakonia oryzendophytica

Class: Cofactor biosynthesis. Proteins placed by automatic annotation (unreviewed entries).

Sub-pathway: 7,8-dihydroneopterin triphosphate from GTP
Step 1 of 1: GTP cyclohydrolase I (EC 3.5.4.16). Genes: folE (GA0061071_101273, A0A1C3Z092)
  GTP + H2O = 7,8-dihydroneopterin 3'-triphosphate + formate + H(+) [RHEA:17473]
